AGORA2 Dietzia cinnamea P4: Tryptophan metabolism
Organism: Dietzia cinnamea P4
12 reactions and 23 genes.

- 5-hydroxy-L-tryptophan + proton → Carbon dioxide + Serotonin in the cytosol. 5-Hydroxy-L-Tryptophan Decarboxy-Lyase (EC 4.1.1.28), encoded by g.28335.CDS.3172.
- 5-hydroxykynurenine + proton → 5-Hydroxykynurenamine + Carbon dioxide in the cytosol. 5-Hydroxykynurenamine Decarboxy-Lyase (EC 4.1.1.28), encoded by g.28335.CDS.3172.
- 2 Acetyl-CoA ⇌ Acetoacetyl-CoA + Coenzyme A in the cytosol. Acetyl Coenzyme A C-Acetyltransferase (EC 2.3.1.9), encoded by (g.28335.CDS.117 or g.28335.CDS.789 or g.28335.CDS.2084 or g.28335.CDS.1621 or g.28335.CDS.3180 or g.28335.CDS.2494 or g.28335.CDS.2924) or (g.28335.CDS.2697 or g.28335.CDS.1621 or g.28335.CDS.2031 or g.28335.CDS.789 or g.28335.CDS.117 or g.28335.CDS.2084 or g.28335.CDS.1655 or g.28335.CDS.2494).
- chorismate + L-glutamine → anthranilate + L-glutamate + proton + Pyruvate in the cytosol. anthranilate synthase (EC 4.1.3.27), encoded by 910954.3.2429_1.peg or 910954.3.381_2.peg.
- anthranilate + 5-Phospho-alpha-D-ribose 1-diphosphate → Diphosphate + N-(5-Phospho-D-ribosyl)anthranilate in the cytosol. anthranilate phosphoribosyltransferase (EC 2.4.2.18), encoded by 910954.3.2505_5.peg.
- N-(5-Phospho-D-ribosyl)anthranilate ⇌ 1-(2-Carboxyphenylamino)-1-deoxy-D-ribulose 5-phosphate in the cytosol. phosphoribosylanthranilate isomerase (EC 5.3.1.24), encoded by 910954.3.2424_7.peg.
- 1-(2-Carboxyphenylamino)-1-deoxy-D-ribulose 5-phosphate + proton → C-(3-Indolyl)-glycerol 3-phosphate + Carbon dioxide + Water in the cytosol. indole-3-glycerol-phosphate synthase (EC 4.1.1.48), encoded by 910954.3.2738_9.peg.
- C-(3-Indolyl)-glycerol 3-phosphate + L-serine → Glyceraldehyde 3-phosphate + Water + L-tryptophan in the cytosol. tryptophan synthase (indoleglycerol phosphate) (EC 4.2.1.20), encoded by 910954.3.2739_11.peg or 910954.3.2740_10.peg.
- proton + L-tryptophan → Carbon dioxide + Tryptamine in the cytosol. L-Tryptophan Decarboxy-Lyase (EC 4.1.1.28), encoded by g.28335.CDS.3172.
- C-(3-Indolyl)-glycerol 3-phosphate → Glyceraldehyde 3-phosphate + Indole in the cytosol. tryptophan synthase (indoleglycerol phosphate) (EC 4.1.2.8, 4.2.1.20), encoded by (g.28335.CDS.2880 and g.28335.CDS.2354) or g.28335.CDS.1095.
- Indole + L-serine → Water + L-tryptophan in the cytosol. tryptophan synthase (indole) (EC 4.2.1.122, 4.2.1.20), encoded by (g.28335.CDS.2880 and g.28335.CDS.2354) or g.28335.CDS.1095.
- chorismate + Ammonium → anthranilate + Water + proton + Pyruvate in the cytosol. anthranilate synthase 2 (EC 4.1.3.27), encoded by g.28335.CDS.493 and g.28335.CDS.2202.

Genes: g.28335.CDS.3172, g.28335.CDS.117, g.28335.CDS.789, g.28335.CDS.2084, g.28335.CDS.1621, g.28335.CDS.3180, g.28335.CDS.2494, g.28335.CDS.2924, g.28335.CDS.2697, g.28335.CDS.2031, g.28335.CDS.1655, 910954.3.2505_5.peg, 910954.3.2429_1.peg, 910954.3.381_2.peg, g.28335.CDS.493, g.28335.CDS.2202, 910954.3.2738_9.peg, 910954.3.2424_7.peg, 910954.3.2739_11.peg, 910954.3.2740_10.peg, g.28335.CDS.2880, g.28335.CDS.2354, g.28335.CDS.1095